# Sulfur relay system - Xanthomonas cerealis
KEGG pathway xcs04122
Organism: Xanthomonas cerealis (Prokaryotes > Bacteria > other Gammaproteobacteria > Xanthomonas)
Derived from the reference map by orthology, which does not show that the pathway is active here.
Only part of this genome's gene assignments is listed here.
Class: Genetic Information Processing > Folding, sorting and degradation

Ubiquitin and ubiquitin-like proteins (Ubls) are signalling messengers that control many cellular functions, such as cell proliferation, apoptosis, and DNA repair. It is suggested that Ub-protein modification evolved from prokaryotic sulfurtransfer systems. Molybdenum cofactor (Moco) and thiamin are sulfur-containing cofactors whose biosynthesis includes a key sulfur transfer step that uses unique sulfur carrier proteins, MoaD and ThiS. Ubiquitin, MoaD, and ThiS are all structurally related proteins whose C-termini are activated through adenylation by homologous E1-like enzymes. s2T biosynthesis may share similar chemistry with Moco and thiamin synthesis. In Saccharomyces cerevisiae, Urm1 and Uba4 function as part of a ubl protein conjugation system, though they have sequence homology to bacterial sulfur-transfer enzymes and the ability to function in sulfur transfer.

Genes:
mnmA (KHA79_09965): tRNA-uridine 2-sulfurtransferase [K00566; EC 2.8.1.13]
KHA79_07420: sulfurtransferase [K01011; EC 2.8.1.1, 2.8.1.2]
thiS (KHA79_04415): sulfur carrier protein [K03154]
moaC (KHA79_14825): cyclic pyranopterin monophosphate synthase [K03637; EC 4.6.1.17]
moaB (KHA79_15540): molybdopterin adenylyltransferase [K03638; EC 2.7.7.75]
moaA (KHA79_14835): GTP 3',8-cyclase [K03639; EC 4.1.99.22]
moeB (KHA79_10690): sulfur-carrier protein adenylyltransferase/sulfurtransferase [K21147; EC 2.7.7.80, 2.7.7.-, 2.8.1.11, 2.8.1.-]
